Organism: Ceuthmochares aereus. Proteins placed by automatic annotation (unreviewed entries).

Sub-pathway: xanthine from guanine
Step 1 of 1: guanine deaminase (EC 3.5.4.3). Genes: Gda (CEUAER_R01972, A0A7L4JWQ0)
  guanine + H2O + H(+) = xanthine + NH4(+) [RHEA:14665]

Pathway: guanine degradation (purine metabolism) in Ceuthmochares aereus.
